Target: Hoxb2
Organism: Mus musculus (translated from human by orthology)
Identifier: P0C1T1
Protein name: Homeobox protein Hox-B2

Regulation collected from pathway and interaction resources:
- Zbtb16 acts on Hoxb2 [SPIKE; PMID 12802276]
- Ar (Androgen receptor) regulates transcription of Hoxb2 [HTRIdb; PMID 20610535]
- Gata1 (Erythroid transcription factor) induces transcription of Hoxb2 [ExTRI, NTNU.Curated, TFactS; PMID 7876223]
- Binding partners, no direction known: Tnks2 [HINT, IntAct; PMID 12080061, 35016035, 22153077]